A KEGG organism pathway
Organism: Temperatibacter marinus (Prokaryotes > Bacteria > Alphaproteobacteria > Temperatibacter)
Genes are placed on KEGG's reference pathway by orthology. The organism may not use every step.

Genes:
  cysE (QGN29_00575): serine O-acetyltransferase [K00640; EC 2.3.1.30]
  QGN29_02675: hypothetical protein [K25903]
  QGN29_02670: glycosyltransferase [K25904]

This pathway is Exopolysaccharide biosynthesis - Temperatibacter marinus.
KEGG pathway tmk00543
Class: Metabolism > Glycan biosynthesis and metabolism

Extracellular polysaccharides or exopolysaccharides (EPS) are diverse macromolecules synthesized by microorganisms and secreted into the surrounding environment. Major parts of biofilms for bacterial communities are formed by exopolysaccharides, such as colonic acid, alginate, Psl polysaccharide, poly-N-acetyl-glucosamine and vibrio polysaccharide. Other examples of EPSs include amylovoran and stewartan in plant-pathogenic bacteria, as well as industrially used xanthan.
